Organism: Carica papaya
Source: MapMan bin assignment (PLAZA 5.0)

Genes assigned to this bin (3):
- Cpa.g.sc2.143
- Cpa.g.sc43.73
- Cpa.g.sc136.20

MapMan bin: Phytohormone action > cytokinin > perception and signal transduction > receptor protein (AHK)
Identifier: 11.4.2.1
Parent bin: Phytohormone action > cytokinin > perception and signal transduction
